A pathway in Bos taurus.

Interactions (the order is not curated; it follows the arrows of the diagram):
1. Isoleucine <-> Ile-tRNA (catalysed by IARS1)
2. Isoleucine <-> oxo-methyl-valerate (catalysed by BCAT1; dashed line)
3. Ile-tRNA -> proteins
4. oxo-methyl-valerate -> Methylbutyryl-CoA (dashed line)
5. Methylbutyryl-CoA <-> Tiglyl-CoA (catalysed by ACADM; dashed line)
6. Tiglyl-CoA <-> Methyl-OH-butyryl-CoA (catalysed by EHHADH; dashed line)
7. Methyl-OH-butyryl-CoA -> Methylacetoacetyl-CoA (catalysed by HADH; dashed line)
8. Methylacetoacetyl-CoA -> Propionyl-CoA (catalysed by ACAA1; dashed line)
9. Methylacetoacetyl-CoA -> Acetyl-CoA (catalysed by HMGCL; dashed line)
10. Propionyl-CoA -> methylmalonyl-CoA (dashed line)
11. methylmalonyl-CoA <-> Succinyl-CoA (catalysed by MMUT; dashed line)
12. Acetyl-CoA -> [Fatty acid metabolism] (dashed line)
13. Acetyl-CoA -> Acetyl-CoA
14. valine <-> Val-tRNA (catalysed by VARS1)
15. valine <-> oxo-isovalerate (catalysed by BCAT1; dashed line)
16. Val-tRNA -> proteins
17. oxo-isovalerate -> isobutyryl-CoA (dashed line)
18. isobutyryl-CoA <-> methacrylyl-CoA (catalysed by ACADM; dashed line)
19. methacrylyl-CoA <-> OH-isobutyryl-CoA (catalysed by EHHADH; dashed line)
20. OH-isobutyryl-CoA -> OH-isobutyrate (catalysed by HIBCH; dashed line)
21. OH-isobutyrate <-> methylmalonate semialdehyde (catalysed by HIBADH; dashed line)
22. methylmalonate semialdehyde -> methylmalonyl-CoA (dashed line)
23. oxo-isocaproate -> Leucine (catalysed by BCAT1)
24. oxo-isocaproate -> Isovaleryl-CoA (dashed line)
25. Leucine <-> Leu-tRNA (catalysed by LARS2)
26. Leu-tRNA -> proteins
27. Isovaleryl-CoA <-> Methylcrotonyl-CoA (catalysed by ACADM; dashed line)
28. Methylcrotonyl-CoA <-> OH-isovaleryl-CoA (catalysed by EHHADH; dashed line)
29. Methylcrotonyl-CoA <-> Methylglutaconyl-CoA (catalysed by MCCC1; dashed line)
30. Methylglutaconyl-CoA <-> OH-methylglutaryl-CoA (catalysed by AUH; dashed line)
31. OH-methylglutaryl-CoA -> B-OH-butyrate
32. OH-methylglutaryl-CoA -> Acetyl-CoA (catalysed by HMGCL; dashed line)
33. OH-methylglutaryl-CoA <-> Acetyl-CoA (catalysed by HMGCS2)
34. Serine <-> Glycine
35. Serine -> Cysteine
36. Serine -> Pyruvate (catalysed by SDS; dashed line)
37. Cysteine <-> mercaptopyruvate (dashed line)
38. Cysteine <-> Pyruvate (dashed line)
39. mercaptopyruvate -> Pyruvate (catalysed by MPST; dashed line)
40. Pyruvate <-> Lactate (catalysed by LDHA)
41. Pyruvate <-> Oxaloacetate (catalysed by PC)
42. Pyruvate -> Acetyl-CoA (catalysed by 2xPDHA1:PDHX complex; dashed line)
43. Lactate -> [glycolysis & gluconeogenesis] (dashed line)
44. [glycolysis & gluconeogenesis] -> Glucose (catalysed by G6PC2; dashed line)
45. Oxaloacetate <-> Malate (catalysed by MDH1)
46. Oxaloacetate is linked to Citrate (catalysed by ACLY)
47. Malate is linked to Oxaloacetate (catalysed by MDH2)
48. Citrate <-> Acetyl-CoA (catalysed by CS; dashed line)
49. Citrate is linked to Aconitate (catalysed by ACO2)
50. Aconitate is linked to isocitrate (catalysed by ACO2)
51. isocitrate is linked to 2-oxo-glutarate (catalysed by IDH1)
52. 2-oxo-glutarate is linked to Succinyl-CoA (catalysed by (DLD, DLST, OGDH (LOC132342072)))
53. 2-oxo-glutarate <-> Glutamate (also taking part, side not shown in the drawing: Pyruvate, Alanine; catalysed by GPT2)
54. Glutamate <-> 2-oxo-glutarate (also taking part, side not shown in the drawing: Aspartate, Oxaloacetate; catalysed by GLUD1)
55. Glutamate -> glutamyl-cysteine (also taking part, side not shown in the drawing: Cysteine; catalysed by GCLM)
56. Glutamate <-> Glutamine (catalysed by GLUL)
57. Glutamate -> Glu-tRNA (catalysed by EPRS1)
58. Glutamate -> glutamyl-P (catalysed by ALDH18A1)
59. Glutamate <-> Histidine (catalysed by HAL, FTCD; dashed line)
60. glutamyl-cysteine -> Red. Glutathione (also taking part, side not shown in the drawing: Glycine; catalysed by GSS)
61. Red. Glutathione -> R-S-glutathione (catalysed by Gst)
62. Red. Glutathione <-> Ox. glutathione (catalysed by GSR)
63. Glutamine -> Glutamate (catalysed by GLS)
64. Glu-tRNA -> proteins
65. glutamyl-P <-> glutamate semialdehyde (catalysed by ALDH18A1)
66. glutamate semialdehyde <-> pyrroline carboxylate
67. pyrroline carboxylate <-> Proline (catalysed by PYCR1)
68. Proline -> pyrroline carboxylate (catalysed by PRODH)
69. Proline -> hydroxy-proline (catalysed by P4HA2)
70. Histidine -> His-tRNA
71. Histidine -> Histamine (catalysed by HDC; dashed line)
72. His-tRNA -> proteins
73. Histamine -> methylhistamine (catalysed by HNMT; dashed line)
74. Histamine -> Imidazole acetaldehyde (catalysed by AOC3 (SAO); dashed line)
75. Homocysteine <-> Methionine (catalysed by BHMT)
76. Homocysteine -> Cystathionine (also taking part, side not shown in the drawing: Serine; catalysed by CBS)
77. Methionine <-> Met-tRNA (catalysed by MARS2)
78. Met-tRNA -> proteins
79. Cystathionine <-> Oxobutyrate (also taking part, side not shown in the drawing: Cysteine; catalysed by CTH; dashed line)
80. MAOA -> Indoleacetaldehyde (dashed line)
81. Indoleacetaldehyde -> Indoleacetate (catalysed by ALDH7A1; dashed line)
82. Phenylalanine -> Phe-tRNA (catalysed by FARSB)
83. Phenylalanine <-> phenylpyruvate (catalysed by TAT)
84. Phenylalanine -> Tyrosine (catalysed by TAT)
85. Phe-tRNA -> proteins
86. Tyrosine -> Tyr-tRNA
87. Tyrosine -> dopa (catalysed by TH)
88. Tyrosine -> Thyroxine (catalysed by TPO; dashed line)
89. Tyrosine -> OH-phenylpyruvate (catalysed by TAT)
90. Tyr-tRNA -> proteins
91. dopa -> Dopamine (catalysed by DDC)
92. dopa -> Melanin
93. Dopamine -> Norepinephrine (catalysed by DBH)
94. Norepinephrine -> Epinephrine (catalysed by PNMT)
95. Norepinephrine -> vanillyl mandelate
96. Epinephrine -> vanillyl mandelate (catalysed by MAOA)
97. OH-phenylpyruvate -> homogentisate (dashed line)
98. homogentisate -> Pyruvate (dashed line)
99. homogentisate -> Fumarate (catalysed by FAH; dashed line)
100. Fumarate is linked to Succinate (catalysed by (SDHA, SDHD))
101. Fumarate is linked to Malate (catalysed by FH)
102. Succinate is linked to Succinyl-CoA (catalysed by SUCLG1)
103. Tryptophan -> Trp-tRNA (catalysed by WARS1)
104. Tryptophan -> N-Formylkynurenine (catalysed by TDO2; dashed line)
105. Tryptophan <-> indole-pyruvate
106. Tryptophan -> Tryptamine (catalysed by DDC; dashed line)
107. Tryptophan -> 5-OH-Trp (catalysed by TPH1; dashed line)
108. Trp-tRNA -> proteins
109. N-Formylkynurenine -> NADP (dashed line)
110. indole-pyruvate -> Indoleacetaldehyde (dashed line)
111. 5-OH-Trp -> Serotonin (catalysed by DDC; dashed line)
112. Serotonin -> OH-indole acetaldehyde (catalysed by MAOA; dashed line)
113. OH-indole acetaldehyde -> OH-indoleacetate (catalysed by ALDH7A1; dashed line)
114. Threonine -> Oxobutyrate (catalysed by SDS)
115. Alanine <-> Pyruvate (catalysed by GPT2)
116. Alanine -> Ala-tRNA
117. Alanine -> [glycolysis & gluconeogenesis] (dashed line)
118. Ala-tRNA -> proteins
119. P-enolpyruvate <-> Pyruvate (catalysed by PKM; dashed line)
120. P-enolpyruvate -> [glycolysis & gluconeogenesis]
121. P-enolpyruvate <-> Oxaloacetate (catalysed by PCK1)
122. PPM1L stimulates 2xPDHA1:PDHX complex
123. PDK4 -| 2xPDHA1:PDHX complex
124. Ethanol -> Acetyl-CoA (catalysed by (ALDH1A1, ACSS1), (ADH5, ADH4, ADH1C, ADH7); dashed line)
125. [Fatty acid metabolism] <-> Acetyl-CoA (dashed line)
126. Arginino-succinate + Aspartate is linked to Citrulline (catalysed by ASS1)
127. Arginino-succinate is linked to Arginine + Fumarate (catalysed by ASL)
128. Citrulline is linked to Ornithine (also taking part, side not shown in the drawing: carbamoyl-P; catalysed by OTC)
129. Ornithine -> glutamate semialdehyde (catalysed by OAT)
130. Ornithine -> Putrescine (catalysed by ODC1)
131. Putrescine -> Spermidine (catalysed by SRM)
132. Spermidine -> Spermine (catalysed by SMS)
133. Arginine is linked to Arg-tRNA (catalysed by RARS1)
134. Arginine is linked to Ornithine + Guanidinoacetate + Urea (catalysed by (ARG1, ARG2))
135. Arg-tRNA -> proteins
136. Aspartate <-> Oxaloacetate (catalysed by (GOT2, GOT1))
137. Aspartate <-> Asparagine (catalysed by ASNS)
138. Aspartate -> Carbamoyl-aspartate (also taking part, side not shown in the drawing: carbamoyl-P; catalysed by CAD)
139. Carbamoyl-aspartate <-> Dihydro-orotate (catalysed by CAD)
140. Glutamine -> carbamoyl-P (also taking part, side not shown in the drawing: HCO3; catalysed by CPS1; dashed line)
141. Guanidinoacetate -> Guanidinoacetate P
142. Guanidinoacetate -> Creatine P

Genes and proteins (94): GSR, HDC, CBS, SMS, MDH1, PKM, ASS1, SAO, EPRS1, DLD, PCK1, GLUD1, HMGCS2, HNMT, DDC, ACADM, GOT2, AUH, PDK4, PRODH, DLST, FAH, EHHADH, HAL, IARS1, ALDH1A1, HIBCH, TAT, CAD, MARS2, BHMT, BCAT1, ACAA1, HIBADH, GPT2, P4HA2, PDHA1, TPO, GCLM, ADH5, OAT, PPM1L, ADH4, MAOA, TH, SDS, LARS2, G6PC2, WARS1, LDHA, ADH1C, GLS, SDHA, FARSB, ASNS, ALDH7A1, MPST, SUCLG1, HMGCL, ADH7, PC, PYCR1, LOC132342072, ASL, GSS, FH, CTH, TPH1, MMUT, ARG1, MDH2, IDH1, PNMT, DBH, ACO2, GLUL, RARS1, MCCC1, ODC1, FTCD, ALDH18A1, GOT1, CS, ACLY, VARS1, PDHX, TDO2, OTC, SDHD, ACSS1, CPS1, SRM, HADH, ARG2

Metabolites: phenylpyruvate, vanillyl mandelate, OH-indole acetaldehyde, indole-pyruvate, dopa, OH-phenylpyruvate, Ethanol, Methionine, Indoleacetate, Aconitate, Oxaloacetate, Aspartate, Leucine, Urea, Fumarate, isocitrate, Citrate, methylhistamine, Dopamine, Cystathionine, Carbamoyl-aspartate, Histidine, Pyruvate, 5-OH-Trp, B-OH-butyrate, Glutamine, Glucose, Creatine P, Threonine, Glycine, Isoleucine, Arginine, Histamine, Melanin, Tyrosine, Ornithine, hydroxy-proline, mercaptopyruvate, Alanine, Asparagine, Homocysteine, Tryptamine, carbamoyl-P, Succinyl-CoA, Citrulline, Cysteine, Thyroxine, Spermidine, oxo-isocaproate, Serine, Spermine, Tryptophan, Oxobutyrate, P-enolpyruvate, Guanidinoacetate P, Lactate, OH-indoleacetate, methylmalonyl-CoA, Guanidinoacetate, Succinate, valine, Phenylalanine, oxo-methyl-valerate, oxo-isovalerate, Putrescine, methylmalonate semialdehyde, Serotonin, Dihydro-orotate, Glutamate, Malate, Proline, Indoleacetaldehyde, HCO3, NADP, Met-tRNA, Arginino-succinate, N-Formylkynurenine, Arg-tRNA, Ala-tRNA, Trp-tRNA, isobutyryl-CoA, Val-tRNA, Leu-tRNA, Ile-tRNA, Isovaleryl-CoA, Methylbutyryl-CoA, Acetyl-CoA, OH-methylglutaryl-CoA, methacrylyl-CoA, OH-isobutyrate, Tiglyl-CoA, OH-isovaleryl-CoA, Methylacetoacetyl-CoA, OH-isobutyryl-CoA, Methylcrotonyl-CoA, Methyl-OH-butyryl-CoA, Propionyl-CoA, Methylglutaconyl-CoA, His-tRNA, pyrroline carboxylate, Glu-tRNA, glutamate semialdehyde, glutamyl-P, Imidazole acetaldehyde, 2-oxo-glutarate, glutamyl-cysteine, Red. Glutathione, R-S-glutathione, Ox. glutathione, Phe-tRNA, homogentisate, Epinephrine, Norepinephrine, Tyr-tRNA

Pathway name: Amino acid metabolism
Bos taurus pathway, WikiPathways WP3925
This pathway was inferred from Mus musculus pathway "Amino Acid metabolism", WP662 revision 71177, with a 99.0% conversion rate.
Classified as: amino acid metabolic pathway

A complete overview of the metabolism of all 20 amino acids.

Proteins on this pathway have targeted assays available via the CPTAC Assay Portal.

Linked pathways: pyruvate metabolism; urea cycle; glutamate metabolism; TCA cycle; Fatty acid metabolism; glycolysis & gluconeogenesis
Diagram labels: Amino-acid metabolism; ketone bodies; branched chain amino-acids